A KEGG organism pathway
Organism: Corynebacterium belfantii (Prokaryotes > Bacteria > Actinomycetota > Corynebacterium)
Genes are placed on KEGG's reference pathway by orthology. The organism may not use every step.

## Reactions
* 1-Acyl-sn-glycerol 3-phosphate => Phosphatidate. Phosphatidate + CoA <=> 1-Acyl-sn-glycerol 3-phosphate + Acyl-CoA (R02241, EC 2.3.1.51). Catalysed by 1-acyl-sn-glycerol-3-phosphate acyltransferase: ABMV07_09055.
* 1,2-Diacyl-sn-glycerol => Triacylglycerol. Triacylglycerol + CoA <=> 1,2-Diacyl-sn-glycerol + Acyl-CoA (R02251, EC 2.3.1.20). Catalysed by diacylglycerol O-acyltransferase / trehalose O-mycolyltransferase / mycolyltransferase Ag85: ABMV07_12710.
* sn-Glycerol 3-phosphate => Glycerol. sn-Glycerol 3-phosphate + H2O <=> Glycerol + Orthophosphate (R00841, EC 3.1.3.21). Catalysed by glycerol-1-phosphatase: ABMV07_06590.
* Glycerol => sn-Glycerol 3-phosphate. ATP + Glycerol <=> ADP + sn-Glycerol 3-phosphate (R00847, EC 2.7.1.30). Catalysed by glycerol kinase: glpK (ABMV07_12820).
* Glycerone => Glycerone phosphate. Phosphoenolpyruvate + Glycerone <=> Pyruvate + Glycerone phosphate (R01012, EC 2.7.1.121). Catalysed by phosphoenolpyruvate---glycerone phosphotransferase subunit DhaK: dhaK (ABMV07_13665); phosphoenolpyruvate---glycerone phosphotransferase subunit DhaL: dhaL (ABMV07_13670); phosphoenolpyruvate---glycerone phosphotransferase subunit DhaM: dhaM (ABMV07_13675).
* D-Glycerate => 2-Phospho-D-glycerate. D-Glycerate + ATP <=> 2-Phospho-D-glycerate + ADP (R08572, EC 2.7.1.165). Catalysed by glycerate 2-kinase: ABMV07_08705.

Name of this pathway: Glycerolipid metabolism - Corynebacterium belfantii
KEGG pathway cbel00561
Class: Metabolism > Lipid metabolism
